One subsystem of AGORA2 Butyrivibrio crossotus DSM 2876, a genome-scale metabolic model of Butyrivibrio crossotus DSM 2876, version 2.01: 40 reactions and 26 genes.

reaction | equation | compartment | EC | gene rule | PMID
Adenylate Kinase | AMP + ATP ⇌ 2 ADP | cytosol | 2.7.4.3 | 511680.4.1173_17.peg | -
adenylate kinase (dTTP) | AMP + dTTP ⇌ ADP + dTDP | cytosol | - | 511680.4.1173_17.peg | -
Adentylate Kinase (GTP) | AMP + GTP ⇌ ADP + GDP | cytosol | 2.7.4.10, 2.7.4.4 | 511680.4.1173_17.peg | -
ADPribose Diphosphatase | ADPribose + H2O → AMP + 2 H+ + alpha-D-Ribose 5-phosphate | cytosol | 3.6.1.13 | 511680.4.peg.30 or 511680.4.peg.98 | -
Adenylosuccinate Synthase | L-aspartate + GTP + IMP → N6-(1,2-Dicarboxyethyl)-AMP + GDP + 2 H+ + phosphate | cytosol | 6.3.4.4 | 511680.4.1045.peg | -
3, 5-Bisphosphate Nucleotidase | H2O + adenosine 3,5-bismonophosphate(4-) → AMP + phosphate | cytosol | 3.1.3.7, 3.1.3.97 | - | -
CTP Synthase (NH3) | ATP + Ammonium + UTP → ADP + CTP + 2 H+ + phosphate | cytosol | 6.3.4.2 | 511680.4.peg.1336 | -
adenylate kinase (CTP) | AMP + CTP ⇌ ADP + CDP | cytosol | - | 511680.4.1173_17.peg | -
Cytidylate Kinase (CMP) | ATP + CMP ⇌ ADP + CDP | cytosol | 2.7.4.14, 2.7.4.25 | 511680.4.peg.1041 or 511680.4.peg.1517 or 511680.4.peg.1754 or 511680.4.peg.2002 or 511680.4.peg.2024 or 511680.4.peg.78 | -
ribonucleoside-triphosphate reductase (CTP) | CTP + Reduced thioredoxin → dCTP + H2O + Oxidized thioredoxin | cytosol | 1.17.4.2 | 511680.4.peg.348 | -
adenylate kinase (dCTP) | AMP + dCTP ⇌ ADP + dCDP | cytosol | - | 511680.4.1173_17.peg | -
Cytidylate Kinase (dCMP) | ATP + dCMP ⇌ ADP + dCDP | cytosol | 2.7.4.13, 2.7.4.14, 2.7.4.25 | 511680.4.peg.1041 or 511680.4.peg.1517 or 511680.4.peg.1754 or 511680.4.peg.2002 or 511680.4.peg.2024 or 511680.4.peg.78 | -
ATPcytidine 5-Phosphotransferase | ATP + Cytidine → ADP + CMP + H+ | cytosol | 2.7.1.213, 2.7.1.48 | 511680.4.peg.1612 | -
cytidine kinase (GTP) | Cytidine + GTP → CMP + GDP + H+ | cytosol | 2.7.1.213, 2.7.1.48 | 511680.4.peg.1612 | -
ITPcytidine 5-phosphotransferase | Cytidine + ITP(3-) → CMP + H+ + IDP(3-) | cytosol | 2.7.4.14 | 511680.4.peg.1041 or 511680.4.peg.1517 or 511680.4.peg.1754 or 511680.4.peg.2002 or 511680.4.peg.2024 or 511680.4.peg.78 | -
UTPcytidine 5-phosphotransferase | Cytidine + UTP → CMP + H+ + UDP | cytosol | 2.7.1.48 | 511680.4.peg.1612 | -
Deoxyadenosine Deaminase | 2-deoxyadenosine + H2O + H+ → Deoxyinosine + Ammonium | cytosol | 3.5.4.4 | 511680.4.peg.1334 or 511680.4.peg.598 | -
Deoxyguanylate Kinase (dGMP:ATP) | ATP + dGMP ⇌ ADP + dGDP | cytosol | 2.7.4.12, 2.7.4.13, 2.7.4.8 | 511680.4.peg.103 or 511680.4.peg.2351 | -
adenylate kinase (dGTP) | AMP + dGTP ⇌ ADP + dGDP | cytosol | - | 511680.4.1173_17.peg | -
Deoxyuridine Phosphorylase | Deoxyuridine + phosphate ⇌ 2-Deoxy-D-ribose 1-phosphate + uracil | cytosol | 2.4.2.1, 2.4.2.2, 2.4.2.3, 2.4.2.4 | 511680.4.peg.342 or 511680.4.peg.88 | -
IMP Dehydrogenase | H2O + IMP + NAD+ → H+ + NADH + Xanthosine 5-phosphate | cytosol | 1.1.1.205 | 511680.4.1430_19.peg | -
GMP Synthase | ATP + L-glutamine + H2O + Xanthosine 5-phosphate → AMP + L-glutamate + GMP + 2 H+ + Diphosphate | cytosol | 6.3.5.2 | 511680.4.1985_17.peg | -
Guanylate Kinase (GMP:ATP) | ATP + GMP ⇌ ADP + GDP | cytosol | 2.7.4.8 | 511680.4.peg.103 or 511680.4.peg.2351 | -
guanylate kinase (GMPdATP) | dATP + GMP ⇌ dADP + GDP | cytosol | 2.7.4.8 | 511680.4.peg.103 or 511680.4.peg.2351 | -
adenylate kinase (dATP) | AMP + dATP ⇌ ADP + dADP | cytosol | - | 511680.4.1173_17.peg | -
ATP:AMP Phosphotransferase Ec:2.7.4.11 | ATP + dAMP(2-) ⇌ ADP + dADP | cytosol | 2.7.4.11 | 511680.4.peg.1173 | -
guanosine-3,5-bis(diphosphate) 3-diphosphatase | H2O + Guanosine 3,5-bis(diphosphate) → GDP + Diphosphate | cytosol | 3.1.7.2 | 511680.4.peg.928 | -
Purine-Nucleoside Phosphorylase (Adenosine) | Adenosine + phosphate ⇌ Adenine + alpha-D-Ribose 1-phosphate | cytosol | 2.4.2.1 | 511680.4.peg.342 | -
Purine-Nucleoside Phosphorylase (Xanthosine) | phosphate + xanthosine ⇌ alpha-D-Ribose 1-phosphate + Xanthine | cytosol | 2.4.2.-, 2.4.2.1 | 511680.4.peg.342 | -
ribonucleoside-triphosphate reductase (ATP) | ATP + Reduced thioredoxin → dATP + H2O + Oxidized thioredoxin | cytosol | 1.17.4.2 | 511680.4.peg.348 | -
ribonucleoside-triphosphate reductase (GTP) | GTP + Reduced thioredoxin → dGTP + H2O + Oxidized thioredoxin | cytosol | 1.17.4.2 | 511680.4.peg.348 | -
Nucleoside triphosphate tripolyhydrolase | dGTP + H2O → Deoxyguanosine + triphosphate(5-) | cytosol | 3.1.5.1 | 511680.4.peg.1617 | -
adenylate kinase (Inorganic triphosphate) | AMP + triphosphate(5-) ⇌ ADP + Diphosphate | cytosol | 2.7.4.3 | 511680.4.peg.1173 | -
ribonucleoside-triphosphate reductase (UTP) | Reduced thioredoxin + UTP → dUTP + H2O + Oxidized thioredoxin | cytosol | 1.17.4.2 | 511680.4.peg.348 | -
adenylate kinase (dUTP) | AMP + dUTP ⇌ ADP + dUDP | cytosol | - | 511680.4.1173_17.peg | -
ATP:dUMP Phosphotransferase | ATP + dUMP ⇌ ADP + dUDP | cytosol | 3.2.1.18 | 511680.4.peg.188 | -
Thymidylate Synthase | dUMP + 5,10-Methylenetetrahydrofolate → 7,8-Dihydrofolate + dTMP | cytosol | 2.1.1.45 | 511680.4.988_20.peg | -
DTMP Kinase | ATP + dTMP → ADP + dTDP | cytosol | 2.7.4.12, 2.7.4.13, 2.7.4.9 | - | -
UMP Kinase | ATP + UMP ⇌ ADP + UDP | cytosol | 2.7.4.14, 2.7.4.22, 2.7.4.4 | 511680.4.peg.188 | -
Uridine triphosphate:AMP phosphotransferase | AMP + UTP ⇌ ADP + UDP | cytosol | 2.7.4.10 | 511680.4.1173_17.peg | -

Subsystem: Nucleotide interconversion